LOC105033626 targets
Elaeis guineensis, PlantRegMap

Product: transcription factor PIF4
Method: promoter scan with the factor's binding motif, no further support

Genes with the motif in their promoter (1388):
LOC105031961, LOC105031979, LOC105032017, LOC105032037, LOC105032041, LOC105032050, LOC105032057, LOC105032064, LOC105032081, LOC105032107, LOC105032143, LOC105032178, LOC105032193, LOC105032213, LOC105032257, LOC105032261, LOC105032270, LOC105032310, LOC105032348, LOC105032361, LOC105032389, LOC105032396, LOC105032435, LOC105032440, LOC105032456,
LOC105032458, LOC105032477, LOC105032493, LOC105032524, LOC105032556, LOC105032568, LOC105032575, LOC105032597, LOC105032615, LOC105032626, LOC105032646, LOC105032660, LOC105032696, LOC105032731, LOC105032745, LOC105032749, LOC105032799, LOC105032806, LOC105032812, LOC105032843, LOC105032858, LOC105032901, LOC105032927, LOC105032957, LOC105032962,
LOC105032966, LOC105032989, LOC105032996, LOC105033023, LOC105033056, LOC105033071, LOC105033075, LOC105033117, LOC105033119, LOC105033138, LOC105033143, LOC105033164, LOC105033168, LOC105033173, LOC105033176, LOC105033207, LOC105033208, LOC105033238, LOC105033239, LOC105033245, LOC105033267, LOC105033325, LOC105033392, LOC105033400, LOC105033418,
LOC105033474, LOC105033628, LOC105033645, LOC105033717, LOC105033727, LOC105033769, LOC105033774, LOC105033775, LOC105033784, LOC105033786, LOC105033794, LOC105033834, LOC105033840, LOC105033850, LOC105033879, LOC105033915, LOC105033954, LOC105033982, LOC105034012, LOC105034046, LOC105034081, LOC105034105, LOC105034157, LOC105034171, LOC105034206,
LOC105034225, LOC105034274, LOC105034291, LOC105034418, LOC105034433, LOC105034441, LOC105034449, LOC105034486, LOC105034493, LOC105034530, LOC105034536, LOC105034544, LOC105034558, LOC105034563, LOC105034593, LOC105034608, LOC105034612, LOC105034632, LOC105034646, LOC105034676, LOC105034693, LOC105034694, LOC105034797, LOC105034807, LOC105034811,
LOC105034821, LOC105034882, LOC105034889, LOC105034893, LOC105034895, LOC105034896, LOC105034931, LOC105034934, LOC105034989, LOC105034997, LOC105035051, LOC105035119, LOC105035122, LOC105035125, LOC105035139, LOC105035156, LOC105035176, LOC105035205, LOC105035237, LOC105035254, LOC105035268, LOC105035291, LOC105035292, LOC105035324, LOC105035338,
LOC105035350, LOC105035390, LOC105035427, LOC105035437, LOC105035460, LOC105035576, LOC105035598, LOC105035611, LOC105035648, LOC105035662, LOC105035722, LOC105035746, LOC105035803, LOC105035842, LOC105035871, LOC105035881, LOC105035935, LOC105035950, LOC105036031, LOC105036036, LOC105036073, LOC105036097, LOC105036143, LOC105036172, LOC105036190,
LOC105036202, LOC105036218, LOC105036343, LOC105036346, LOC105036392, LOC105036400, LOC105036463, LOC105036520, LOC105036578, LOC105036666, LOC105036671, LOC105036673, LOC105036710, LOC105036850, LOC105036863, LOC105036868, LOC105036961, LOC105036973, LOC105036988, LOC105036993, LOC105037051, LOC105037063, LOC105037072, LOC105037075, LOC105037085,
LOC105037108, LOC105037120, LOC105037185, LOC105037294, LOC105037303, LOC105037415, LOC105037440, LOC105037515, LOC105037566, LOC105037620, LOC105037622, LOC105037717, LOC105037729, LOC105037795, LOC105037813, LOC105037830, LOC105037869, LOC105037879, LOC105037898, LOC105037923, LOC105037930, LOC105037943, LOC105037985, LOC105038031, LOC105038071,
LOC105038072, LOC105038101, LOC105038104, LOC105038113, LOC105038135, LOC105038154, LOC105038168, LOC105038196, LOC105038198, LOC105038234, LOC105038263, LOC105038276, LOC105038310, LOC105038316, LOC105038322, LOC105038349, LOC105038355, LOC105038380, LOC105038383, LOC105038388, LOC105038424, LOC105038428, LOC105038493, LOC105038521, LOC105038561,
LOC105038573, LOC105038576, LOC105038577, LOC105038625, LOC105038637, LOC105038647, LOC105038665, LOC105038671, LOC105038677, LOC105038680, LOC105038762, LOC105038769, LOC105038799, LOC105038800, LOC105038830, LOC105038833, LOC105038910, LOC105038913, LOC105038928, LOC105038946, LOC105038965, LOC105038968, LOC105038972, LOC105038985, LOC105038993,
LOC105039006, LOC105039016, LOC105039049, LOC105039064, LOC105039084, LOC105039113, LOC105039122, LOC105039132, LOC105039187, LOC105039193, LOC105039201, LOC105039209, LOC105039223, LOC105039224, LOC105039266, LOC105039269, LOC105039270, LOC105039328, LOC105039333, LOC105039350, LOC105039410, LOC105039423, LOC105039465, LOC105039475, LOC105039521,
LOC105039543, LOC105039560, LOC105039561, LOC105039577, LOC105039578, LOC105039596, LOC105039608, LOC105039615, LOC105039620, LOC105039657, LOC105039658, LOC105039663, LOC105039682, LOC105039690, LOC105039718, LOC105039741, LOC105039835, LOC105039857, LOC105039889, LOC105039897, LOC105039916, LOC105039919, LOC105039926, LOC105039967, LOC105039997,
LOC105039999, LOC105040000, LOC105040111, LOC105040137, LOC105040143, LOC105040156, LOC105040167, LOC105040178, LOC105040211, LOC105040271, LOC105040277, LOC105040291, LOC105040363, LOC105040366, LOC105040382, LOC105040387, LOC105040403, LOC105040424, LOC105040442, LOC105040451, LOC105040461, LOC105040471, LOC105040484, LOC105040492, LOC105040499,
LOC105040505, LOC105040506, LOC105040514, LOC105040535, LOC105040539, LOC105040554, LOC105040556, LOC105040659, LOC105040661, LOC105040677, LOC105040784, LOC105040786, LOC105040793, LOC105040837, LOC105040839, LOC105040844, LOC105040860, LOC105040863, LOC105040873, LOC105040887, LOC105040895, LOC105040907, LOC105040908, LOC105040917, LOC105040920,
LOC105040924, LOC105040944, LOC105040960, LOC105040993, LOC105041011, LOC105041028, LOC105041030, LOC105041065, LOC105041085, LOC105041092, LOC105041112, LOC105041118, LOC105041165, LOC105041168, LOC105041180, LOC105041193, LOC105041217, LOC105041228, LOC105041245, LOC105041261, LOC105041283, LOC105041340, LOC105041365, LOC105041369, LOC105041380,
LOC105041389, LOC105041392, LOC105041402, LOC105041412, LOC105041423, LOC105041424, LOC105041438, LOC105041439, LOC105041442, LOC105041579, LOC105041607, LOC105041621, LOC105041622, LOC105041633, LOC105041637, LOC105041643, LOC105041656, LOC105041675, LOC105041676, LOC105041806, LOC105041837, LOC105041894, LOC105041897, LOC105041990, LOC105042031,
LOC105042050, LOC105042074, LOC105042087, LOC105042090, LOC105042100, LOC105042145, LOC105042146, LOC105042148, LOC105042156, LOC105042185, LOC105042187, LOC105042211, LOC105042256, LOC105042257, LOC105042292, LOC105042293, LOC105042303, LOC105042327, LOC105042328, LOC105042369, LOC105042383, LOC105042398, LOC105042421, LOC105042456, LOC105042485,
LOC105042538, LOC105042578, LOC105042583, LOC105042637, LOC105042638, LOC105042640, LOC105042670, LOC105042671, LOC105042696, LOC105042709, LOC105042718, LOC105042733, LOC105042756, LOC105042804, LOC105042846, LOC105042849, LOC105042866, LOC105042873, LOC105042908, LOC105042930, LOC105042950, LOC105042964, LOC105042993, LOC105042996, LOC105043002,
LOC105043014, LOC105043058, LOC105043078, LOC105043083, LOC105043121, LOC105043122, LOC105043132, LOC105043133, LOC105043157, LOC105043160, LOC105043171, LOC105043252, LOC105043254, LOC105043259, LOC105043343, LOC105043385, LOC105043426, LOC105043427, LOC105043443, LOC105043478, LOC105043497, LOC105043530, LOC105043595, LOC105043601, LOC105043633,
LOC105043647, LOC105043657, LOC105043710, LOC105043726, LOC105043739, LOC105043789, LOC105043795, LOC105043810, LOC105043860, LOC105043913, LOC105043933, LOC105043957, LOC105043961, LOC105043976, LOC105043980, LOC105044014, LOC105044027, LOC105044029, LOC105044043, LOC105044053, LOC105044091, LOC105044119, LOC105044121, LOC105044155, LOC105044156,
LOC105044174, LOC105044187, LOC105044205, LOC105044206, LOC105044208, LOC105044237, LOC105044242, LOC105044252, LOC105044260, LOC105044286, LOC105044287, LOC105044311, LOC105044312, LOC105044356, LOC105044358, LOC105044359, LOC105044379, LOC105044383, LOC105044389, LOC105044400, LOC105044403, LOC105044409, LOC105044436, LOC105044446, LOC105044450,
LOC105044460, LOC105044470, LOC105044520, LOC105044534, LOC105044544, LOC105044585, LOC105044599, LOC105044614, LOC105044619, LOC105044635, LOC105044645, LOC105044646, LOC105044654, LOC105044665, LOC105044678, LOC105044790, LOC105044801, LOC105044806, LOC105044810, LOC105044816, LOC105044817, LOC105044880, LOC105044884, LOC105044888, LOC105044890,
LOC105044904, LOC105044907, LOC105044939, LOC105044940, LOC105044962, LOC105044992, LOC105045019, LOC105045031, LOC105045042, LOC105045069, LOC105045132, LOC105045137, LOC105045145, LOC105045183, LOC105045198, LOC105045215, LOC105045384, LOC105045387, LOC105045398, LOC105045453, LOC105045464, LOC105045496, LOC105045508, LOC105045532, LOC105045541,
LOC105045595, LOC105045617, LOC105045646, LOC105045661, LOC105045670, LOC105045671, LOC105045674, LOC105045675, LOC105045691, LOC105045699, LOC105045711, LOC105045728, LOC105045734, LOC105045741, LOC105045758, LOC105045792, LOC105045817, LOC105045819, LOC105045844, LOC105045877, LOC105045883, LOC105045918, LOC105045967, LOC105045971, LOC105045972,
LOC105045988, LOC105045989, LOC105045998, LOC105046007, LOC105046009, LOC105046025, LOC105046031, LOC105046036, LOC105046042, LOC105046059, LOC105046061, LOC105046073, LOC105046082, LOC105046108, LOC105046116, LOC105046142, LOC105046260, LOC105046313, LOC105046331, LOC105046415, LOC105046433, LOC105046447, LOC105046448, LOC105046509, LOC105046528,
LOC105046530, LOC105046531, LOC105046552, LOC105046575, LOC105046609, LOC105046622, LOC105046662, LOC105046666, LOC105046677, LOC105046701, LOC105046704, LOC105046725, LOC105046802, LOC105046808, LOC105046839, LOC105046857, LOC105046898, LOC105046935, LOC105046940, LOC105046971, LOC105046974, LOC105046978, LOC105047002, LOC105047021, LOC105047092,
LOC105047135, LOC105047149, LOC105047169, LOC105047184, LOC105047190, LOC105047221, LOC105047231, LOC105047232, LOC105047267, LOC105047281, LOC105047376, LOC105047384, LOC105047389, LOC105047392, LOC105047410, LOC105047431, LOC105047440, LOC105047459, LOC105047462, LOC105047476, LOC105047477, LOC105047480, LOC105047494, LOC105047513, LOC105047516,
LOC105047517, LOC105047524, LOC105047530, LOC105047534, LOC105047544, LOC105047546, LOC105047553, LOC105047582, LOC105047583, LOC105047584, LOC105047586, LOC105047589, LOC105047599, LOC105047606, LOC105047614, LOC105047616, LOC105047622, LOC105047660, LOC105047704, LOC105047723, LOC105047726, LOC105047742, LOC105047743, LOC105047748, LOC105047758,
LOC105047760, LOC105047777, LOC105047833, LOC105047838, LOC105047880, LOC105047885, LOC105047899, LOC105047911, LOC105047922, LOC105047926, LOC105047945, LOC105047954, LOC105047989, LOC105048016, LOC105048019, LOC105048027, LOC105048053, LOC105048072, LOC105048088, LOC105048089, LOC105048130, LOC105048164, LOC105048195, LOC105048232, LOC105048256,
LOC105048259, LOC105048268, LOC105048285, LOC105048298, LOC105048307, LOC105048321, LOC105048325, LOC105048329, LOC105048342, LOC105048370, LOC105048416, LOC105048419, LOC105048436, LOC105048453, LOC105048483, LOC105048493, LOC105048513, LOC105048575, LOC105048594, LOC105048608, LOC105048620, LOC105048622, LOC105048637, LOC105048654, LOC105048669,
LOC105048682, LOC105048715, LOC105048720, LOC105048795, LOC105048834, LOC105048839, LOC105048841, LOC105048845, LOC105048883, LOC105048908, LOC105048969, LOC105048996, LOC105049003, LOC105049027, LOC105049028, LOC105049045, LOC105049061, LOC105049068, LOC105049069, LOC105049072, LOC105049180, LOC105049238, LOC105049284, LOC105049306, LOC105049334,
LOC105049344, LOC105049374, LOC105049380, LOC105049383, LOC105049385, LOC105049387, LOC105049400, LOC105049419, LOC105049421, LOC105049432, LOC105049436, LOC105049453, LOC105049463, LOC105049464, LOC105049467, LOC105049480, LOC105049488, LOC105049563, LOC105049573, LOC105049636, LOC105049666, LOC105049670, LOC105049690, LOC105049709, LOC105049720,
LOC105049777, LOC105049789, LOC105049792, LOC105049793, LOC105049835, LOC105049887, LOC105049904, LOC105049925, LOC105049946, LOC105049952, LOC105049971, LOC105049975, LOC105050008, LOC105050088, LOC105050113, LOC105050116, LOC105050157, LOC105050201, LOC105050231, LOC105050258, LOC105050331, LOC105050340, LOC105050373, LOC105050379, LOC105050412,
LOC105050417, LOC105050432, LOC105050464, LOC105050476, LOC105050478, LOC105050482, LOC105050484, LOC105050516, LOC105050547, LOC105050555, LOC105050562, LOC105050621, LOC105050622, LOC105050651, LOC105050695, LOC105050712, LOC105050739, LOC105050771, LOC105050788, LOC105050806, LOC105050807, LOC105050811, LOC105050830, LOC105050838, LOC105050854,
LOC105050890, LOC105050915, LOC105050935, LOC105050962, LOC105050969, LOC105050996, LOC105050997, LOC105051002, LOC105051010, LOC105051013, LOC105051062, LOC105051104, LOC105051179, LOC105051201, LOC105051202, LOC105051232, LOC105051244, LOC105051279, LOC105051295, LOC105051299, LOC105051338, LOC105051341, LOC105051357, LOC105051365, LOC105051370,
LOC105051397, LOC105051430, LOC105051440, LOC105051480, LOC105051500, LOC105051529, LOC105051567, LOC105051574, LOC105051585, LOC105051603, LOC105051625, LOC105051660, LOC105051679, LOC105051684, LOC105051698, LOC105051740, LOC105051768, LOC105051778, LOC105051780, LOC105051786, LOC105051787, LOC105051854, LOC105051898, LOC105051924, LOC105051925,
LOC105051933, LOC105051945, LOC105051947, LOC105051969, LOC105051981, LOC105051992, LOC105052000, LOC105052042, LOC105052047, LOC105052064, LOC105052066, LOC105052102, LOC105052178, LOC105052180, LOC105052219, LOC105052228, LOC105052257, LOC105052300, LOC105052305, LOC105052312, LOC105052341, LOC105052345, LOC105052416, LOC105052428, LOC105052445,
LOC105052454, LOC105052459, LOC105052486, LOC105052508, LOC105052509, LOC105052523, LOC105052606, LOC105052683, LOC105052702, LOC105052729, LOC105052752, LOC105052784, LOC105052817, LOC105052818, LOC105052835, LOC105052865, LOC105052875, LOC105052936, LOC105053048, LOC105053063, LOC105053066, LOC105053080, LOC105053145, LOC105053196, LOC105053205,
LOC105053212, LOC105053216, LOC105053246, LOC105053247, LOC105053268, LOC105053303, LOC105053365, LOC105053389, LOC105053415, LOC105053442, LOC105053451, LOC105053467, LOC105053474, LOC105053517, LOC105053561, LOC105053590, LOC105053612, LOC105053623, LOC105053625, LOC105053631, LOC105053702, LOC105053717, LOC105053741, LOC105053753, LOC105053776,
LOC105053805, LOC105053807, LOC105053815, LOC105053816, LOC105053865, LOC105053885, LOC105053900, LOC105053933, LOC105053947, LOC105053962, LOC105053964, LOC105053979, LOC105053992, LOC105054002, LOC105054014, LOC105054080, LOC105054089, LOC105054091, LOC105054115, LOC105054123, LOC105054133, LOC105054139, LOC105054149, LOC105054151, LOC105054217,
LOC105054231, LOC105054243, LOC105054256, LOC105054280, LOC105054297, LOC105054305, LOC105054311, LOC105054314, LOC105054370, LOC105054393, LOC105054398, LOC105054415, LOC105054419, LOC105054427, LOC105054489, LOC105054502, LOC105054508, LOC105054512, LOC105054561, LOC105054594, LOC105054595, LOC105054599, LOC105054613, LOC105054636, LOC105054653,
LOC105054670, LOC105054746, LOC105054768, LOC105054779, LOC105054780, LOC105054786, LOC105054790, LOC105054837, LOC105054863, LOC105054914, LOC105054928, LOC105054960, LOC105054977, LOC105055029, LOC105055063, LOC105055064, LOC105055071, LOC105055115, LOC105055136, LOC105055137, LOC105055213, LOC105055237, LOC105055269, LOC105055276, LOC105055329,
LOC105055340, LOC105055362, LOC105055368, LOC105055391, LOC105055438, LOC105055445, LOC105055503, LOC105055541, LOC105055563, LOC105055574, LOC105055604, LOC105055605, LOC105055614, LOC105055677, LOC105055693, LOC105055702, LOC105055735, LOC105055750, LOC105055773, LOC105055784, LOC105055785, LOC105055798, LOC105055812, LOC105055859, LOC105055860,
LOC105055872, LOC105055890, LOC105055922, LOC105055925, LOC105055926, LOC105055986, LOC105056057, LOC105056090, LOC105056105, LOC105056125, LOC105056126, LOC105056145, LOC105056156, LOC105056217, LOC105056231, LOC105056243, LOC105056249, LOC105056257, LOC105056267, LOC105056280, LOC105056301, LOC105056320, LOC105056326, LOC105056337, LOC105056338,
LOC105056347, LOC105056352, LOC105056374, LOC105056382, LOC105056425, LOC105056430, LOC105056437, LOC105056481, LOC105056516, LOC105056519, LOC105056532, LOC105056551, LOC105056554, LOC105056555, LOC105056569, LOC105056573, LOC105056574, LOC105056583, LOC105056613, LOC105056650, LOC105056657, LOC105056674, LOC105056702, LOC105056706, LOC105056707,
LOC105056712, LOC105056748, LOC105056782, LOC105056913, LOC105056915, LOC105056922, LOC105056925, LOC105056928, LOC105056942, LOC105056944, LOC105056948, LOC105056958, LOC105056970, LOC105057033, LOC105057053, LOC105057063, LOC105057070, LOC105057073, LOC105057085, LOC105057091, LOC105057093, LOC105057099, LOC105057104, LOC105057115, LOC105057156,
LOC105057174, LOC105057199, LOC105057202, LOC105057217, LOC105057256, LOC105057272, LOC105057329, LOC105057332, LOC105057347, LOC105057407, LOC105057412, LOC105057460, LOC105057462, LOC105057465, LOC105057467, LOC105057504, LOC105057523, LOC105057547, LOC105057592, LOC105057596, LOC105057605, LOC105057617, LOC105057647, LOC105057676, LOC105057705,
LOC105057735, LOC105057807, LOC105057834, LOC105057870, LOC105057896, LOC105057913, LOC105057925, LOC105058008, LOC105058010, LOC105058024, LOC105058091, LOC105058110, LOC105058111, LOC105058112, LOC105058124, LOC105058135, LOC105058160, LOC105058161, LOC105058195, LOC105058197, LOC105058221, LOC105058226, LOC105058230, LOC105058251, LOC105058332,
LOC105058337, LOC105058340, LOC105058347, LOC105058364, LOC105058372, LOC105058400, LOC105058402, LOC105058413, LOC105058421, LOC105058439, LOC105058472, LOC105058490, LOC105058492, LOC105058517, LOC105058588, LOC105058609, LOC105058644, LOC105058662, LOC105058711, LOC105058769, LOC105058780, LOC105058781, LOC105058794, LOC105058828, LOC105058845,
LOC105058869, LOC105058894, LOC105058896, LOC105058909, LOC105058915, LOC105058985, LOC105058998, LOC105059005, LOC105059006, LOC105059026, LOC105059048, LOC105059050, LOC105059052, LOC105059057, LOC105059070, LOC105059117, LOC105059128, LOC105059132, LOC105059139, LOC105059149, LOC105059152, LOC105059227, LOC105059228, LOC105059236, LOC105059254,
LOC105059255, LOC105059287, LOC105059288, LOC105059306, LOC105059311, LOC105059392, LOC105059406, LOC105059412, LOC105059462, LOC105059497, LOC105059516, LOC105059522, LOC105059583, LOC105059616, LOC105059626, LOC105059645, LOC105059676, LOC105059681, LOC105059683, LOC105059687, LOC105059713, LOC105059715, LOC105059738, LOC105059739, LOC105059785,
LOC105059803, LOC105059867, LOC105059927, LOC105059935, LOC105059942, LOC105059943, LOC105059992, LOC105060007, LOC105060017, LOC105060031, LOC105060035, LOC105060054, LOC105060154, LOC105060228, LOC105060253, LOC105060273, LOC105060295, LOC105060305, LOC105060324, LOC105060334, LOC105060373, LOC105060393, LOC105060398, LOC105060404, LOC105060411,
LOC105060415, LOC105060430, LOC105060434, LOC105060435, LOC105060440, LOC105060491, LOC105060524, LOC105060535, LOC105060585, LOC105060587, LOC105060600, LOC105060605, LOC105060614, LOC105060666, LOC105060669, LOC105060691, LOC105060707, LOC105060720, LOC105060736, LOC105060762, LOC105060819, LOC105060822, LOC105060831, LOC105060839, LOC105060840,
LOC105060846, LOC105060849, LOC105060880, LOC105060902, LOC105060971, LOC105061021, LOC105061026, LOC105061030, LOC105061038, LOC105061067, LOC105061069, LOC105061082, LOC105061083, LOC105061084, LOC105061086, LOC105061098, LOC105061132, LOC105061140, LOC105061160, LOC105061162, LOC105061186, LOC105061209, LOC105061212, LOC105061229, LOC105061230,
LOC105061287, LOC105061322, LOC105061323, LOC105061412, LOC105061437, LOC105061453, LOC105061555, LOC105061565, LOC105061580, TRNAA-UGC, TRNAF-GAA, TRNAP-CGG, TRNAY-GUA
